Protein homeostasis > ubiquitin-proteasome system > membrane-associated protein degradation > chloroplast-associated protein degradation (CHLORAD)
Carica papaya, MapMan bin assignment (PLAZA 5.0)

Identifier: 19.2.4.3
Parent bin: Protein homeostasis > ubiquitin-proteasome system > membrane-associated protein degradation
Child terms with annotated genes: Protein homeostasis > ubiquitin-proteasome system > membrane-associated protein degradation > chloroplast-associated protein degradation (CHLORAD) > E3 ubiquitin protein ligase (SP1) (1); Protein homeostasis > ubiquitin-proteasome system > membrane-associated protein degradation > chloroplast-associated protein degradation (CHLORAD) > protein retrotranslocase (SP2) (1)

Protein homeostasis > ubiquitin-proteasome system > membrane-associated protein degradation > chloroplast-associated protein degradation (CHLORAD) > E3 ubiquitin protein ligase (SP1) (1):
- Cpa.g.sc9.121

Protein homeostasis > ubiquitin-proteasome system > membrane-associated protein degradation > chloroplast-associated protein degradation (CHLORAD) > protein retrotranslocase (SP2) (1):
Cpa.g.sc103.20
